Cholesterol metabolism in Lucilia cuprina

Class: Steroid metabolism. Proteins placed by automatic annotation (unreviewed entries).

Member: adrenodoxin-NADP(+) reductase (EC 1.18.1.6). Genes: FF38_03224 (A0A0L0BPB6)
  2 reduced [adrenodoxin] + NADP(+) + H(+) = 2 oxidized [adrenodoxin] + NADPH [RHEA:42312]
